# Chlorocyclohexane and chlorobenzene degradation - Haloferax larsenii
KEGG pathway hls00361
Organism: Haloferax larsenii (Prokaryotes > Archaea > Methanobacteriota > Haloferax)
The steps and any description are KEGG's general ones. This genome's genes are matched to them by orthology.
Class: Metabolism > Xenobiotics biodegradation and metabolism

Reactions:
* Chloroacetic acid => Glycolate. Chloroacetic acid + H2O <=> Glycolate + Hydrochloric acid (R05287, EC 3.8.1.2). Catalysed by 2-haloacid dehalogenase: KU306_17025.
* 4-Chlorocatechol => 5-Chloro-2-hydroxymuconic semialdehyde. 4-Chlorocatechol + Oxygen <=> 5-Chloro-2-hydroxymuconic semialdehyde (R05406, EC 1.13.11.2). Catalysed by catechol 2,3-dioxygenase: KU306_06710.
